Clusters of the STRING functional association network
Organism: Bremia lactucae
Each line gives the genes, then the name.

CCR75_001821, CCR75_008572, CCR75_008311, CCR75_005472, CCR75_003826, CCR75_008243, CCR75_007958, CCR75_000275, CCR75_000505, CCR75_001194, CCR75_002703, CCR75_005709, CCR75_006100, CCR75_004727, CCR75_001473, CCR75_006691, CCR75_008935 -> Mixed, incl. Phosphoglycerate dehydrogenase activity, and Hydroxyacylglutathione hydrolase C-terminus
CCR75_001821, CCR75_008572, CCR75_008311, CCR75_003826, CCR75_007958, CCR75_000275, CCR75_001194, CCR75_005709, CCR75_006100, CCR75_004727, CCR75_001473, CCR75_006691 -> Mixed, incl. D-isomer specific 2-hydroxyacid dehydrogenase, NAD binding domain, and Hydroxyacylglutathione hydrolase C-terminus
CCR75_008572, CCR75_003826, CCR75_007958, CCR75_000275, CCR75_001194, CCR75_004727 -> Mixed, incl. FAD linked oxidases, C-terminal domain, and Conserved region in glutamate synthase
CCR75_006797, CCR75_004269, CCR75_000276, CCR75_009168, CCR75_009536 -> Mixed, incl. Protein phosphatase, and Regulation of NF-kappa B signaling
CCR75_000689, CCR75_000672, CCR75_000637, CCR75_006548, CCR75_000052, CCR75_000428, CCR75_006554, CCR75_006659, CCR75_004221, CCR75_004979, CCR75_009414, CCR75_007284, CCR75_009040, CCR75_005460, CCR75_008406, CCR75_009447, CCR75_000509, CCR75_008966, CCR75_006129, CCR75_006351 -> Mixed, incl. Lipid homeostasis, and Proline metabolic process
CCR75_006548, CCR75_000052, CCR75_000428, CCR75_006554, CCR75_006659, CCR75_004979, CCR75_009414, CCR75_007284, CCR75_009040, CCR75_000509 -> Mixed, incl. Carnitine synthesis, and Alpha-kinase family
CCR75_006548, CCR75_000052, CCR75_009414, CCR75_007284, CCR75_009040 -> Alpha-kinase family, and Metabolism of fat-soluble vitamins
CCR75_000689, CCR75_004221, CCR75_005460, CCR75_008406, CCR75_006129, CCR75_006351 -> Proline metabolic process, and Phosphatidic acid metabolic process
CCR75_000263, CCR75_000267, CCR75_005632, CCR75_006078, CCR75_005226, CCR75_007831, CCR75_001831, CCR75_001846, CCR75_009735, CCR75_008232, CCR75_008204, CCR75_009652, CCR75_004482, CCR75_004480, CCR75_004108, CCR75_004467, CCR75_004575, CCR75_006658, CCR75_009074, CCR75_004312, CCR75_000950, CCR75_009148, CCR75_000634, CCR75_009147, CCR75_002382, CCR75_002381, CCR75_006461, CCR75_002383, CCR75_002878, CCR75_009072, CCR75_001954, CCR75_004418, CCR75_002189, CCR75_003143, CCR75_006502, CCR75_003147, CCR75_004554, CCR75_006914, CCR75_003526, CCR75_003897, CCR75_004092, CCR75_003683, CCR75_008090, CCR75_004086, CCR75_005478, CCR75_000543, CCR75_000545, CCR75_007724, CCR75_003710, CCR75_003712, CCR75_003297, CCR75_002943, CCR75_008515, CCR75_001130, CCR75_003062, CCR75_001456, CCR75_005200 -> Mixed, incl. Cytochrome P450 - arranged by substrate type, and Cytochrome b5-like Heme/Steroid binding domain
CCR75_000263, CCR75_000267, CCR75_005632, CCR75_006078, CCR75_001831, CCR75_008232, CCR75_004482, CCR75_004480, CCR75_004467, CCR75_004575, CCR75_006658, CCR75_004312, CCR75_002382, CCR75_002381, CCR75_002383, CCR75_002878, CCR75_004418, CCR75_003143, CCR75_006502, CCR75_003147, CCR75_004554, CCR75_006914, CCR75_003526, CCR75_003683, CCR75_008090, CCR75_005478, CCR75_007724, CCR75_003710, CCR75_003712, CCR75_003297, CCR75_002943, CCR75_001130, CCR75_003062, CCR75_001456 -> Mixed, incl. Cytochrome P450 - arranged by substrate type, and AMP-binding enzyme
CCR75_005632, CCR75_006078, CCR75_001831, CCR75_008232, CCR75_004575, CCR75_006658, CCR75_004312, CCR75_002382, CCR75_002381, CCR75_002383, CCR75_002878, CCR75_004418, CCR75_006502, CCR75_003147, CCR75_006914, CCR75_003526, CCR75_003683, CCR75_008090, CCR75_005478, CCR75_007724, CCR75_003710, CCR75_003712, CCR75_003297, CCR75_001130, CCR75_003062, CCR75_001456 -> Mixed, incl. Cytochrome P450 - arranged by substrate type, and AMP-binding enzyme
CCR75_006078, CCR75_008232, CCR75_004575, CCR75_006658, CCR75_002382, CCR75_002381, CCR75_002878, CCR75_004418, CCR75_006502, CCR75_003147, CCR75_006914, CCR75_003683, CCR75_005478, CCR75_003297, CCR75_003062 -> AMP-binding enzyme, and Cytochrome P450 - arranged by substrate type
CCR75_006078, CCR75_006658, CCR75_002382, CCR75_002381, CCR75_002878, CCR75_004418, CCR75_006502, CCR75_003683, CCR75_005478, CCR75_003297 -> AMP-binding enzyme, and Heme binding
CCR75_006658, CCR75_002382, CCR75_002381, CCR75_004418, CCR75_006502 -> Mixed, incl. Beta-propeller repeat, and Biosynthesis of maresins
CCR75_006078, CCR75_002878, CCR75_003683, CCR75_005478, CCR75_003297 -> Phosphopantetheine, and Heme binding
CCR75_008804, CCR75_000135, CCR75_004162, CCR75_000931, CCR75_003193 -> Mixed, incl. PAN domain, and FYVE zinc finger
CCR75_005632, CCR75_001831, CCR75_004312, CCR75_002383, CCR75_003526, CCR75_008090, CCR75_007724, CCR75_003710, CCR75_003712, CCR75_001130, CCR75_001456 -> Mixed, incl. Androgen biosynthesis, and Drug ADME
CCR75_005632, CCR75_007724, CCR75_003712, CCR75_001130, CCR75_001456 -> Androgen biosynthesis, and Steroid dehydrogenase activity, acting on the CH-OH group of donors, NAD or NADP as acceptor
CCR75_000267, CCR75_004480, CCR75_004467, CCR75_004554, CCR75_002943 -> Mixed, incl. FAD binding domain, and Linoleic acid (LA) metabolism
CCR75_005226, CCR75_007831, CCR75_001846, CCR75_009735, CCR75_008204, CCR75_009652, CCR75_004108, CCR75_009074, CCR75_000950, CCR75_009148, CCR75_000634, CCR75_009147, CCR75_006461, CCR75_009072, CCR75_001954, CCR75_002189, CCR75_003897, CCR75_004092, CCR75_004086, CCR75_000543, CCR75_000545, CCR75_008515, CCR75_005200 -> Mixed, incl. Cytochrome P450 - arranged by substrate type, and FAD metabolic process
CCR75_005226, CCR75_007831, CCR75_001846, CCR75_009735, CCR75_008204, CCR75_004108, CCR75_000950, CCR75_000634, CCR75_006461, CCR75_009072, CCR75_001954, CCR75_002189, CCR75_003897, CCR75_004092, CCR75_004086, CCR75_000543, CCR75_000545, CCR75_008515 -> Mixed, incl. Cytochrome b5-like Heme/Steroid binding domain, and FAD metabolic process
CCR75_001846, CCR75_009735, CCR75_008204, CCR75_004108, CCR75_000950, CCR75_002189, CCR75_004092, CCR75_004086, CCR75_000543, CCR75_000545 -> FAD metabolic process, and Oxidoreductase NAD-binding domain
CCR75_001846, CCR75_008204, CCR75_004108, CCR75_002189, CCR75_004086 -> Cytochrome b5-like Heme/Steroid binding domain, and Flavodoxin
CCR75_005226, CCR75_007831, CCR75_006461, CCR75_009072, CCR75_003897 -> Mixed, incl. Cellular response to inorganic substance, and P450-containing electron transport chain
CCR75_000212, CCR75_004960, CCR75_007380, CCR75_005856, CCR75_004944, CCR75_000419, CCR75_008312, CCR75_009401, CCR75_006785, CCR75_004200, CCR75_008206, CCR75_004111, CCR75_005429, CCR75_007715, CCR75_007714, CCR75_001672, CCR75_002527, CCR75_004069, CCR75_007108, CCR75_001975 -> Mixed, incl. Sir2 family, and Cell development
CCR75_008427, CCR75_006543, CCR75_009585, CCR75_009664, CCR75_009631, CCR75_004020, CCR75_008351, CCR75_005442, CCR75_008416, CCR75_001848, CCR75_001721, CCR75_005799, CCR75_001904, CCR75_008391, CCR75_006206, CCR75_006203, CCR75_000723, CCR75_004130, CCR75_006213, CCR75_006204, CCR75_000064, CCR75_009530, CCR75_007988, CCR75_009697, CCR75_005310, CCR75_007869, CCR75_005111, CCR75_009196, CCR75_005839, CCR75_001412, CCR75_001409, CCR75_006960, CCR75_008889, CCR75_005654, CCR75_005179, CCR75_000187, CCR75_002893, CCR75_007688, CCR75_002243, CCR75_002937, CCR75_001860, CCR75_008825, CCR75_006604, CCR75_001800, CCR75_007862, CCR75_007270, CCR75_005241, CCR75_001056, CCR75_006108, CCR75_003676, CCR75_009116, CCR75_007995, CCR75_008438, CCR75_003298, CCR75_003301, CCR75_008077, CCR75_003658, CCR75_007996, CCR75_003040, CCR75_006357 -> Cellular amino acid biosynthetic process, and Polyamine metabolic process
CCR75_008427, CCR75_006543, CCR75_009664, CCR75_009631, CCR75_004020, CCR75_008416, CCR75_005799, CCR75_001904, CCR75_008391, CCR75_006206, CCR75_006203, CCR75_000723, CCR75_004130, CCR75_006204, CCR75_000064, CCR75_009530, CCR75_007988, CCR75_009697, CCR75_009196, CCR75_005839, CCR75_001412, CCR75_008889, CCR75_005654, CCR75_005179, CCR75_000187, CCR75_002893, CCR75_007688, CCR75_002243, CCR75_002937, CCR75_001860, CCR75_008825, CCR75_007862, CCR75_005241, CCR75_001056, CCR75_006108, CCR75_007995, CCR75_003298, CCR75_003301, CCR75_008077, CCR75_007996, CCR75_003040, CCR75_006357 -> Cellular amino acid biosynthetic process, and Aminotransferase class I and II
CCR75_008427, CCR75_009664, CCR75_009631, CCR75_001904, CCR75_006206, CCR75_006203, CCR75_000723, CCR75_004130, CCR75_006204, CCR75_000064, CCR75_009530, CCR75_009196, CCR75_005839, CCR75_001412, CCR75_008889, CCR75_005654, CCR75_005179, CCR75_007688, CCR75_002937, CCR75_001860, CCR75_008825, CCR75_007862, CCR75_005241, CCR75_001056, CCR75_006108, CCR75_007995, CCR75_003298, CCR75_008077, CCR75_007996, CCR75_003040, CCR75_006357 -> Cellular amino acid biosynthetic process, and Aminotransferase class I and II
CCR75_008427, CCR75_009631, CCR75_006206, CCR75_006203, CCR75_004130, CCR75_006204, CCR75_000064, CCR75_009530, CCR75_005654, CCR75_008825, CCR75_001056, CCR75_006108, CCR75_007995, CCR75_003298, CCR75_007996, CCR75_006357 -> Aromatic amino acid family biosynthetic process, and Aminotransferase class I and II
CCR75_008427, CCR75_009631, CCR75_004130, CCR75_009530, CCR75_005654, CCR75_001056, CCR75_006108, CCR75_007995, CCR75_003298, CCR75_007996, CCR75_006357 -> Aromatic amino acid family biosynthetic process, and Indole-3-glycerol phosphate synthase
CCR75_008427, CCR75_009530, CCR75_005654, CCR75_006108, CCR75_007995, CCR75_007996 -> Tryptophan metabolic process, and Chorismate binding enzyme
CCR75_004944, CCR75_000419, CCR75_008312, CCR75_006785, CCR75_004200, CCR75_004111, CCR75_005429, CCR75_007714, CCR75_002527, CCR75_007108, CCR75_001975 -> Mixed, incl. Sir2 family, and DNA-binding transcription factor activity, RNA polymerase II-specific
CCR75_009664, CCR75_001904, CCR75_000723, CCR75_009196, CCR75_005839, CCR75_001412, CCR75_008889, CCR75_005179, CCR75_007688, CCR75_002937, CCR75_001860, CCR75_007862, CCR75_005241, CCR75_008077, CCR75_003040 -> Branched-chain amino acid biosynthetic process, and Amino acid kinase activity
CCR75_001904, CCR75_009196, CCR75_001412, CCR75_002937, CCR75_007862, CCR75_005241 -> Threonine biosynthetic process, and Homoserine dehydrogenase
CCR75_009664, CCR75_005839, CCR75_008889, CCR75_005179, CCR75_001860, CCR75_008077 -> Branched-chain amino acid biosynthetic process
CCR75_008416, CCR75_005799, CCR75_008391, CCR75_009697, CCR75_000187, CCR75_002243, CCR75_003301 -> Histidine metabolic process
CCR75_004200, CCR75_004111, CCR75_005429, CCR75_002527, CCR75_007108 -> Sir2 family
CCR75_009585, CCR75_008351, CCR75_005442, CCR75_001848, CCR75_001721, CCR75_006213, CCR75_005310, CCR75_007869, CCR75_005111, CCR75_001409, CCR75_006960, CCR75_006604, CCR75_001800, CCR75_007270, CCR75_003676, CCR75_009116, CCR75_008438, CCR75_003658 -> Arginine biosynthesis, and Polyamine metabolic process
CCR75_009585, CCR75_008351, CCR75_005442, CCR75_001721, CCR75_007869, CCR75_005111, CCR75_001409, CCR75_006604, CCR75_001800, CCR75_007270, CCR75_009116, CCR75_008438 -> Mixed, incl. Arginine metabolic process, and Paracetamol ADME
CCR75_009585, CCR75_008351, CCR75_001721, CCR75_001800, CCR75_009116 -> Arginine biosynthetic process, and Semialdehyde dehydrogenase, NAD binding domain
